2690837.3 (emmamglass/ProbioticsAndWomensHealth): Cysteine and methionine metabolism
Organism: Eggerthella guodeyinii
20 reactions and 28 genes.
The model file names no subsystems; reactions are grouped by the subsystem or pathway that their identifiers have in BiGG, VMH, KEGG or MetaCyc, so a group may be only a fragment of its pathway.
The model names genes by KEGG entries, such as cpaf:C6V80_05915. These are probably homologs, not this organism's own genes.

reaction | equation | compartment | EC | gene rule | PMID
rxn27109_c: Serine Acetyltransferase | L-Serine + Acetyl-CoA <-> O-Acetyl-L-serine + CoA | cytosol | 2.3.1.30 | cpaf:C6V80_05915 or gpa:GPA_07240 | -
rxn32343_c: Cysteine Synthase | H2S + O-Acetyl-L-serine -> Acetate + L-Cysteine | cytosol | 2.5.1.47, 2.5.1.65 | ele:Elen_2286 | -
rxn34671_c: CGT | Mercaptopyruvate + L-Glutamate <-> L-Cysteine + 2-Oxoglutarate | cytosol | 2.6.1.1, 2.6.1.3 | tna:CTN_1319 or ele:Elen_0186 | -
rxn33740_c: L-Cysteate:2-oxoglutarate aminotransferase | L-Cysteate + 2-Oxoglutarate <-> 3-Sulfopyruvate + L-Glutamate | cytosol | 2.6.1.1 | tna:CTN_1319 or ele:Elen_0186 | -
rxn33295_c: 3-Sulfino-L-Alanine:2-Oxoglutarate Aminotransferase | 3-Sulfinoalanine + 2-Oxoglutarate <-> 3-Sulfinopyruvate + L-Glutamate | cytosol | 2.6.1.1 | tna:CTN_1319 or ele:Elen_0186 | -
rxn04934_c: (R)-2-hydroxyacid:NAD+ oxidoreductase | (2R)-3-Sulfolactate + NAD <-> NADH + H+ + 3-Sulfopyruvate | cytosol | 1.1.1.272, 1.1.1.337 | ele:Elen_1140 | -
rxn33352_c: L-Cysteine Hydrogen-Sulfide-Lyase (Deaminating; Pyruvate-Forming) | H2O + L-Cysteine -> NH3 + Pyruvate + H+ + H2S | cytosol | 4.1.99.1, 4.4.1.1, 4.4.1.28 | mig:Metig_0767 or cthd:CDO33_03465 | -
rxn01735_c: L-Cystine L-Cysteine-Lyase (Deaminating) | L-Cystine + H2O <-> Thiocysteine + NH3 + Pyruvate | cytosol | 4.4.1.1, 4.4.1.8 | cthd:CDO33_03465 | -
rxn35281_c: O-Acetyl-L-Homoserine:Hydrogen Sulfide S-(3-Amino-3-Carboxypropyl)Transferase | H2S + O-Acetyl-L-homoserine -> Acetate + Homocysteine | cytosol | 2.5.1.49, 4.2.99.10 | aeq:AEQU_1955 or ele:Elen_0295 | -
rxn35345_c: 5-Methyltetrahydrofolate:L-homocysteine S-methyltransferase | Homocysteine + 5-Methyltetrahydrofolate <-> L-Methionine + Tetrahydrofolate | cytosol | 2.1.1.13 | cagg:HYG79_03480 or aeq:AEQU_0205 or daa:AKL17_2636 or hmr:Hipma_0948 or ele:Elen_2573 or eel:EUBELI_01383 | -
rxn28979_c: Methionine Adenosyltransferase | H2O + ATP + L-Methionine -> Phosphate + PPi + S-Adenosyl-L-methionine + H+ | cytosol | 2.5.1.6 | ele:Elen_1306 | -
rxn35283_c: DNA (cytosine-5-)-methyltransferase | DNA cytosine + S-Adenosyl-L-methionine <-> DNA 5-methylcytosine + S-Adenosyl-homocysteine + H+ | cytosol | 2.1.1.37 | echg:FY206_05140 or dsw:QR90_05065 or ral:Rumal_2514 or amij:EQM06_00700 | -
rxn33400_c: ADENOSYLHOMOCYSTEINASE-RXN | H2O + S-Adenosyl-homocysteine <-> Homocysteine + Adenosine | cytosol | 3.3.1.1 | ele:Elen_1209 | -
rxn33981_c: Homoserine O-Succinyltransferase | Succinyl-CoA + L-Homoserine -> O-Succinyl-L-homoserine + CoA | cytosol | 2.3.1.46 | ele:Elen_0294 | -
rxn01303_c: Acetyl-CoA:L-homoserine O-acetyltransferase | Acetyl-CoA + L-Homoserine -> O-Acetyl-L-homoserine + CoA | cytosol | 2.3.1.31 | ele:Elen_0294 | -
rxn00426_c: L-Serine hydro-lyase (deaminating) | L-Serine <-> Dehydroalanine + H2O | cytosol | 4.3.1.17 | ele:Elen_0952 | -
rxn03057_c: 5-Methylthio-5-deoxy-D-ribose-1-phosphate ketol-isomerase | methylthioribose-1-phosphate <-> methylthioribulose-1-phosphate | cytosol | 5.3.1.23 | ele:Elen_1400 | -
rxn01022_c: S-Methyl-5'-Thioadenosine:Phosphate S-Methyl-5-Thio-Alpha-D-Ribosyl-Transferase | methylthioribose-1-phosphate + Adenine -> Phosphate + 5-Methylthioadenosine | cytosol | 2.4.2.28 | tmr:Tmar_1098 or thef:E1B22_09150 | -
rxn30634_c: Beta-cystathionase | (2R)-2-azaniumyl-4-{[(2R)-2-azaniumyl-2-carboxylatoethyl]sulfanyl}butanoate + H2O -> NH3 + Pyruvate + Homocysteine | cytosol | 4.4.1.8 | cthd:CDO33_03465 | -
rxn02228_c: 3-Mercaptolactate:NAD+ oxidoreductase | 3-Mercaptolactate + NAD <-> NADH + H+ + Mercaptopyruvate | cytosol | 1.1.1.27 | ele:Elen_2253 | -